Fluorobenzoate degradation - Comamonas piscis
KEGG pathway cpis00364
Organism: Comamonas piscis (Prokaryotes > Bacteria > Betaproteobacteria > Comamonas)
Projected from a reference pathway through KEGG orthologs, so not all of it need apply to this organism.
Only part of this genome's gene assignments is listed here.
Class: Metabolism > Xenobiotics biodegradation and metabolism

Reactions
  2-Fluorobenzoate => 2-Fluorocyclohexadiene-cis,cis-1,2-diol-1-carboxylate. 2-Fluorobenzoate + NADH + H+ + Oxygen <=> 2-Fluorocyclohexadiene-cis,cis-1,2-diol-1-carboxylate + NAD+ (R08100, EC 1.14.12.10). Catalysed by benzoate/toluate 1,2-dioxygenase subunit beta: benB (HS961_10980); benzoate/toluate 1,2-dioxygenase reductase component: HS961_10975.
  2-Fluorobenzoate => 6-Fluorocyclohexadiene-cis,cis-1,2-diol-1-carboxylate. 2-Fluorobenzoate + NADH + H+ + Oxygen <=> 6-Fluorocyclohexadiene-cis,cis-1,2-diol-1-carboxylate + NAD+ (R08101, EC 1.14.12.10). Catalysed by benzoate/toluate 1,2-dioxygenase subunit beta: benB; benzoate/toluate 1,2-dioxygenase reductase component: HS961_10975.
  3-Fluorocatechol => 2-Fluoro-cis,cis-muconate. 3-Fluorocatechol + Oxygen <=> 2-Fluoro-cis,cis-muconate (R08114, EC 1.13.11.1). Catalysed by catechol 1,2-dioxygenase: catA (HS961_10990).
  4-Fluorocatechol => 3-Fluoro-cis,cis-muconate. 4-Fluorocatechol + Oxygen <=> 3-Fluoro-cis,cis-muconate (R08115, EC 1.13.11.1). Catalysed by catechol 1,2-dioxygenase: catA.
  3-Fluorobenzoate => 3-Fluorocyclohexadiene-cis,cis-1,2-diol-1-carboxylate. 3-Fluorobenzoate + NADH + Oxygen + H+ <=> 3-Fluorocyclohexadiene-cis,cis-1,2-diol-1-carboxylate + NAD+ (R08108, EC 1.14.12.10). Catalysed by benzoate/toluate 1,2-dioxygenase subunit beta: benB; benzoate/toluate 1,2-dioxygenase reductase component: HS961_10975.
  3-Fluorobenzoate => 5-Fluorocyclohexadiene-cis,cis-1,2-diol-1-carboxylate. 3-Fluorobenzoate + NADH + H+ + Oxygen <=> 5-Fluorocyclohexadiene-cis,cis-1,2-diol-1-carboxylate + NAD+ (R08109, EC 1.14.12.10). Catalysed by benzoate/toluate 1,2-dioxygenase subunit beta: benB; benzoate/toluate 1,2-dioxygenase reductase component: HS961_10975.
  4-Fluorobenzoate => 4-Fluorocyclohexadiene-cis,cis-1,2-diol-1-carboxylate. 4-Fluorobenzoate + NADH + H+ + Oxygen <=> 4-Fluorocyclohexadiene-cis,cis-1,2-diol-1-carboxylate + NAD+ (R08110, EC 1.14.12.10). Catalysed by benzoate/toluate 1,2-dioxygenase subunit beta: benB; benzoate/toluate 1,2-dioxygenase reductase component: HS961_10975.
